Organism: Fervidobacterium pennivorans DSM 9078. Proteins placed by automatic annotation (unreviewed entries).

Member: beta-ketoacyl-[acyl-carrier-protein] synthase I (EC 2.3.1.41); beta-ketoacyl-[acyl-carrier-protein] synthase II (EC 2.3.1.179). Genes: Ferpe_0891 (H9UBW0)
  a fatty acyl-[ACP] + malonyl-[ACP] + H(+) = a 3-oxoacyl-[ACP] + holo-[ACP] + CO2 [RHEA:22836]
  (9Z)-hexadecenoyl-[ACP] + malonyl-[ACP] + H(+) = 3-oxo-(11Z)-octadecenoyl-[ACP] + holo-[ACP] + CO2 [RHEA:55040]
Other members. Genes: acpP (Ferpe_0893, H9UBW2), acpP (Ferpe_1519, H9UDJ4)

Pathway: fatty acid biosynthesis (lipid metabolism) in Fervidobacterium pennivorans DSM 9078.
